5-phospho-alpha-D-ribose 1-diphosphate biosynthesis in Bartonella henselae str. Houston-1

Class: Metabolic intermediate biosynthesis. Proteins placed by automatic annotation (unreviewed entries).

Sub-pathway: 5-phospho-alpha-D-ribose 1-diphosphate from D-ribose 5-phosphate (route I)
Step 1 of 1: ribose-phosphate diphosphokinase (EC 2.7.6.1). Genes: prsA (BH11830, A0A0H3M6B3)
  D-ribose 5-phosphate + ATP = 5-phospho-alpha-D-ribose 1-diphosphate + AMP + H(+) [RHEA:15609]
